# DNA replication - Hyphococcus formosus
KEGG pathway hfo03030
Organism: Hyphococcus formosus (Prokaryotes > Bacteria > Alphaproteobacteria > Hyphococcus)
Genes are placed on KEGG's reference pathway by orthology. The organism may not use every step.
Only part of this genome's gene assignments is listed here.
Class: Genetic Information Processing > Replication and repair

Genes
- ligA (ABFZ83_01260): DNA ligase (NAD+) [K01972; EC 6.5.1.2]
- dnaG (ABFZ83_02680): DNA primase [K02316; EC 2.7.7.101]
- polA (ABFZ83_13510): DNA polymerase I [K02335; EC 2.7.7.7]
- dnaE (ABFZ83_03760): DNA polymerase III subunit alpha [K02337; EC 2.7.7.7]
- dnaN (ABFZ83_10105): DNA polymerase III subunit beta [K02338; EC 2.7.7.7]
- holA (ABFZ83_12045): DNA polymerase III subunit delta [K02340; EC 2.7.7.7]
- dnaQ (ABFZ83_12105): DNA polymerase III subunit epsilon [K02342; EC 2.7.7.7]
- ssb (ABFZ83_04930): single-strand DNA-binding protein [K03111]
- rnhA (ABFZ83_05550): ribonuclease HI [K03469; EC 3.1.26.4]
